Cationic antimicrobial peptide (CAMP) resistance - Flammeovirga yaeyamensis
KEGG pathway fya01503
Organism: Flammeovirga yaeyamensis (Prokaryotes > Bacteria > Bacteroidota > Flammeovirga)
Genes are placed on KEGG's reference pathway by orthology. The organism may not use every step.
Class: Human Diseases > Drug resistance: antimicrobial

## Interactions and regulation (reference wiring, genes placed by orthology)
* KMW28_02935 [acrA]/KMW28_25245 [acrA] binds KMW28_00175 [tolC] group (KMW28_00175 [tolC], KMW28_01305 [tolC], KMW28_10745 [tolC], KMW28_13225 [tolC], KMW28_24615 [tolC]).
* lpxA activates KDO2-lipid A.

## Genes
* KMW28_08410: N-acetylmuramoyl-L-alanine amidase [K01448; EC 3.5.1.28]
* KMW28_15695: N-acetylmuramoyl-L-alanine amidase [K01448; EC 3.5.1.28]
* KMW28_02935: efflux RND transporter periplasmic adaptor subunit [K03585]
* KMW28_25245: efflux RND transporter periplasmic adaptor subunit [K03585]
* KMW28_00175: TolC family protein [K12340]
* KMW28_01305: TolC family protein [K12340]
* KMW28_10745: TolC family protein [K12340]
* KMW28_13225: TolC family protein [K12340]
* KMW28_24615: TolC family protein [K12340]
* lpxA (KMW28_17895): acyl-ACP--UDP-N-acetylglucosamine O-acyltransferase [K00677; EC 2.3.1.129]
